MapMan bin: Cellular respiration > oxidative phosphorylation > ATP synthase complex > assembly
Species: Setaria italica
Database: MapMan bin assignment (PLAZA 5.0)
Identifier: 2.4.6.3
Parent bin: Cellular respiration > oxidative phosphorylation > ATP synthase complex
Child terms with annotated genes: Cellular respiration > oxidative phosphorylation > ATP synthase complex > assembly > chaperone (ATP10) (1); Cellular respiration > oxidative phosphorylation > ATP synthase complex > assembly > chaperone (ATP11) (1); Cellular respiration > oxidative phosphorylation > ATP synthase complex > assembly > chaperone (ATP12) (1)

Cellular respiration > oxidative phosphorylation > ATP synthase complex > assembly > chaperone (ATP10) (1):
- Seita.3G103000

Cellular respiration > oxidative phosphorylation > ATP synthase complex > assembly > chaperone (ATP11) (1):
Seita.1G140100

Cellular respiration > oxidative phosphorylation > ATP synthase complex > assembly > chaperone (ATP12) (1):
Seita.2G411100
